MapMan bin: Cellular respiration > glycolysis > cytosolic glycolysis > pyruvate kinase
Species: Utricularia gibba
Database: MapMan bin assignment (PLAZA 5.0)
Identifier: 2.1.1.8
Parent bin: Cellular respiration > glycolysis > cytosolic glycolysis

Genes assigned to this bin (4):
unitig_26.g9573, unitig_749.g13500, unitig_748.g7089, unitig_0.g1903
